FAD biosynthesis in Faecalibacterium prausnitzii L2-6

Class: Cofactor biosynthesis. Proteins placed by automatic annotation (unreviewed entries).

Sub-pathway: FAD from FMN
Step 1 of 1: FAD synthase (EC 2.7.7.2); riboflavin kinase (EC 2.7.1.26). Genes: FP2_30320 (D4K1Y3)
  FMN + ATP + H(+) = FAD + diphosphate [RHEA:17237]
  riboflavin + ATP = FMN + ADP + H(+) [RHEA:14357]
